A KEGG organism pathway
Organism: Alteromonas naphthalenivorans (Prokaryotes > Bacteria > other Gammaproteobacteria > Alteromonas)
The steps and any description are KEGG's general ones. This genome's genes are matched to them by orthology.

Reactions
* L-Tyrosine <=> 3-(4-Hydroxyphenyl)pyruvate. L-Tyrosine + 2-Oxoglutarate <=> 3-(4-Hydroxyphenyl)pyruvate + L-Glutamate (R00734, EC 2.6.1.1, 2.6.1.9). Catalysed by aspartate aminotransferase: ambt_09075; histidinol-phosphate aminotransferase: ambt_00855, ambt_06085, ambt_04665.
* Prephenate => 3-(4-Hydroxyphenyl)pyruvate. Prephenate + NAD+ <=> 3-(4-Hydroxyphenyl)pyruvate + CO2 + NADH + H+ (R01728, EC 1.3.1.12). Catalysed by chorismate mutase / prephenate dehydrogenase: tyrA (ambt_12205).

Name of this pathway: Novobiocin biosynthesis - Alteromonas naphthalenivorans
KEGG pathway alt00401
Class: Metabolism > Biosynthesis of other secondary metabolites
